Glutamine biosynthesis in Acidisarcina polymorpha SBC82

Genome GCF_003330725.1 (Acidobacteriota); 6 of 6 orthologous groups present.

- GdhA, Glutamate dehydrogenase (COG0334; EC 1.4.1.2;EC 1.4.1.4): ACPOL_RS23895 (WP_114209277.1, 421 aa)
- GlnA, Glutamine synthetase (COG0174; EC 6.3.1.2): ACPOL_RS14570 (WP_114207696.1, 476 aa)
- GltB1, Glutamate synthase domain 1 (COG0067; EC 1.4.1.13): ACPOL_RS24290 (WP_114209344.1, 1533 aa)
- GltB2, Glutamate synthase domain 2 (COG0069; EC 1.4.1.13): ACPOL_RS24290 (WP_114209344.1, 1533 aa)
- GltB3, Glutamate synthase domain 3 (COG0070; EC 1.4.1.13): ACPOL_RS24290 (WP_114209344.1, 1533 aa)
- GltD, NADPH-dependent glutamate synthase small chain (COG0493; EC 1.4.1.13): ACPOL_RS23060 (WP_114209137.1, 444 aa), ACPOL_RS24295 (WP_114209345.1, 486 aa)
